Amino acid metabolism > biosynthesis > shikimate family > tryptophan > indole-3-glycerol phosphate synthase
Triticum dicoccoides, MapMan bin assignment (PLAZA 5.0)

Identifier: 4.1.5.3.4
Parent bin: Amino acid metabolism > biosynthesis > shikimate family > tryptophan

Genes assigned to this bin (6):
TRIDC7AG071930 TRIDC2AG048260 LOC119297246 TRIDC7BG067330 TRIDC5BG029220 TRIDC2BG050700
